Path2Models BMID000000141515: Pyruvate metabolism
Organism: Vulcanisaeta distributa (strain DSM 14429 / JCM 11212 / NBRC 100878 / IC-017)
32 reactions and 75 genes.
The model assigns no subsystems; reactions are grouped by the KEGG pathway of their KEGG reaction, so a group may be only a fragment of its pathway. Arrows are two-way because the pipeline did not curate directions.

1. Acetyl-CoA:acetyl-CoA C-acetyltransferase (MNXR341_i), EC 2.3.1.16, 2.3.1.9
   CoA + acetoacetyl-CoA(4-) <-> 2 acetyl-CoA(4-)  (intracellular)
   Genes: VDIS_RS01255 [Vdis_0257] or VDIS_RS02690 [Vdis_0552] or VDIS_RS02695 [Vdis_0553] or VDIS_RS08210 [Vdis_1667] or VDIS_RS08720 [Vdis_1768] or VDIS_RS09680 [Vdis_1966] or VDIS_RS11065 [Vdis_2251]

2. pyruvate:ferredoxin 2-oxidoreductase (CoA-acetylating) (MNXR56605_i), EC 1.2.7.-, 1.2.7.1
   H(+) + CO(2) + reduced ferredoxin + acetyl-CoA(4-) <-> CoA + oxidized ferredoxin + pyruvate  (intracellular)
   Genes: VDIS_RS02540 [Vdis_0522] or VDIS_RS02545 [Vdis_0523] or VDIS_RS02550 [Vdis_0524] or VDIS_RS03405 [Vdis_0692] or VDIS_RS03410 [Vdis_0693] or VDIS_RS03415 [Vdis_0694] or VDIS_RS09525 [Vdis_1935] or VDIS_RS09530 [Vdis_1936] or VDIS_RS09535 [Vdis_1937] or porB [Vdis_1938] or VDIS_RS09775 [Vdis_1986] or VDIS_RS09780 [Vdis_1987] or VDIS_RS09785 [Vdis_1988] or VDIS_RS09790 [Vdis_1989] or VDIS_RS00315 [Vdis_0063] or MetaCyc_GHT7_227_MONOMER or MetaCyc_GHT7_704_MONOMER or MetaCyc_GHT7_705_MONOMER or MetaCyc_GHT7_1078_MONOMER or MetaCyc_GHT7_1478_MONOMER or MetaCyc_GHT7_1618_MONOMER or MetaCyc_GHT7_1972_MONOMER or MetaCyc_GHT7_2026_MONOMER or MetaCyc_GHT7_2027_MONOMER or MetaCyc_GHT7_2322_MONOMER or MetaCyc_GHT7_1971_MONOMER

3. ATP:pyruvate 2-O-phosphotransferase (MNXR4545_i), EC 2.7.1.40
   pyruvate + ATP <-> H(+) + ADP + phosphoenolpyruvate  (intracellular)
   Genes: pyk [Vdis_0717] or VDIS_RS10020 [Vdis_2035] or ppsA [Vdis_0230] or MetaCyc_GHT7_729_MONOMER

4. GTP:oxaloacetate carboxy-lyase (adding GTP;phosphoenolpyruvate-forming) (MNXR55831_i), EC 4.1.1.32
   H(+) + oxaloacetate + GTP <-> CO(2) + GDP(2-) + phosphoenolpyruvate  (intracellular)
   Genes: VDIS_RS03645 [Vdis_0741] or ppcA [Vdis_0679] or MetaCyc_GHT7_753_MONOMER

5. ITP:oxaloacetate carboxy-lyase (adding ITP; phosphoenolpyruvate-forming) (MNXR57656_i), EC 4.1.1.32, 4.1.1.49
   H(+) + CO(2) + phosphoenolpyruvate + IDP <-> ITP(3-) + oxaloacetate  (intracellular)
   Genes: VDIS_RS03645 [Vdis_0741] or ppcA [Vdis_0679]

6. (S)-malate:NAD+ oxidoreductase (MNXR3464_i), EC 1.1.1.299, 1.1.1.37, 1.1.1.38
   H(+) + NADH(2-) + oxaloacetate <-> NAD(+) + (S)-malate  (intracellular)
   Genes: VDIS_RS08665 [Vdis_1757]

7. (S)-malate hydro-lyase (fumarate-forming) (MNXR2338_i), EC 4.2.1.2
   H2O + fumarate(2-) <-> (S)-malate  (intracellular)
   Genes: VDIS_RS06690 [Vdis_1363] or VDIS_RS11465 [Vdis_2331] or VDIS_RS11470 [Vdis_2332] or MetaCyc_GHT7_2375_MONOMER

8. (S)-malate:NAD+ oxidoreductase (decarboxylating) (MNXR3470_i), EC 1.1.1.38, 1.1.1.39, 1.1.1.40, 4.1.1.3
   NAD(+) + (S)-malate <-> NADH(2-) + CO(2) + pyruvate  (intracellular)
   Genes: VDIS_RS04595 [Vdis_0932] or MetaCyc_GHT7_1788_MONOMER or MetaCyc_GHT7_949_MONOMER

9. phosphate:oxaloacetate carboxy-lyase (adding phosphate;phosphoenolpyruvate-forming) (MNXR4381_i), EC 4.1.1.31
   H(+) + oxaloacetate + phosphate <-> CO(2) + H2O + phosphoenolpyruvate  (intracellular)
   Genes: ppcA [Vdis_0679] or VDIS_RS03645 [Vdis_0741]

10. pyruvate:thiamin diphosphate acetaldehydetransferase (decarboxylating) (MNXR59103_i), EC 1.2.4.1, 2.2.1.6, 4.1.1.1
   H(+) + H(+) + pyruvate + Thiamine diphosphate <-> CO(2) + 2-Hydroxyethyl-ThPP  (intracellular)
   Genes: ilvB [Vdis_0686] or VDIS_RS03370 [Vdis_0687] or VDIS_RS00315 [Vdis_0063] or VDIS_RS02540 [Vdis_0522] or VDIS_RS02545 [Vdis_0523] or VDIS_RS02550 [Vdis_0524] or VDIS_RS03405 [Vdis_0692] or VDIS_RS03410 [Vdis_0693] or VDIS_RS03415 [Vdis_0694] or VDIS_RS09525 [Vdis_1935] or VDIS_RS09530 [Vdis_1936] or VDIS_RS09535 [Vdis_1937] or porB [Vdis_1938] or VDIS_RS09775 [Vdis_1986] or VDIS_RS09780 [Vdis_1987] or VDIS_RS09785 [Vdis_1988] or VDIS_RS09790 [Vdis_1989]

11. R03270 (MNXR59470_i), EC 1.2.4.1
   H(+) + [Dihydrolipoyllysine-residue acetyltransferase] S-acetyldihydrolipoyllysine + Thiamine diphosphate <-> 2-Hydroxyethyl-ThPP + Enzyme N6-(lipoyl)lysine  (intracellular)
   Genes: VDIS_RS00315 [Vdis_0063] or VDIS_RS02540 [Vdis_0522] or VDIS_RS02545 [Vdis_0523] or VDIS_RS02550 [Vdis_0524] or VDIS_RS03405 [Vdis_0692] or VDIS_RS03410 [Vdis_0693] or VDIS_RS03415 [Vdis_0694] or VDIS_RS09525 [Vdis_1935] or VDIS_RS09530 [Vdis_1936] or VDIS_RS09535 [Vdis_1937] or porB [Vdis_1938] or VDIS_RS09775 [Vdis_1986] or VDIS_RS09780 [Vdis_1987] or VDIS_RS09785 [Vdis_1988] or VDIS_RS09790 [Vdis_1989]

12. enzyme N6-(dihydrolipoyl)lysine:NAD+ oxidoreductase (MNXR60456_i), EC 1.8.1.4
   H(+) + NADH(2-) + Enzyme N6-(lipoyl)lysine <-> dihydrolipoylprotein + NAD(+)  (intracellular)
   Genes: VDIS_RS00315 [Vdis_0063] or VDIS_RS01915 [Vdis_0392] or VDIS_RS05220 [Vdis_1059] or VDIS_RS07155 [Vdis_1454] or VDIS_RS07160 [Vdis_1455] or VDIS_RS07825 [Vdis_1591] or VDIS_RS07830 [Vdis_1592] or VDIS_RS07835 [Vdis_1593] or VDIS_RS11190 [Vdis_2276] or VDIS_RS11195 [Vdis_2277] or VDIS_RS11200 [Vdis_2278] or VDIS_RS02540 [Vdis_0522] or VDIS_RS02545 [Vdis_0523] or VDIS_RS02550 [Vdis_0524] or VDIS_RS03405 [Vdis_0692] or VDIS_RS03410 [Vdis_0693] or VDIS_RS03415 [Vdis_0694] or VDIS_RS09525 [Vdis_1935] or VDIS_RS09530 [Vdis_1936] or VDIS_RS09535 [Vdis_1937] or porB [Vdis_1938] or VDIS_RS09775 [Vdis_1986] or VDIS_RS09780 [Vdis_1987] or VDIS_RS09785 [Vdis_1988] or VDIS_RS09790 [Vdis_1989]

13. acetyl-CoA:enzyme N6-(dihydrolipoyl)lysine S-acetyltransferase (MNXR15075_i), EC 2.3.1.12
   dihydrolipoylprotein + acetyl-CoA(4-) <-> CoA + [Dihydrolipoyllysine-residue acetyltransferase] S-acetyldihydrolipoyllysine  (intracellular)
   Genes: VDIS_RS00315 [Vdis_0063] or VDIS_RS02540 [Vdis_0522] or VDIS_RS02545 [Vdis_0523] or VDIS_RS02550 [Vdis_0524] or VDIS_RS03405 [Vdis_0692] or VDIS_RS03410 [Vdis_0693] or VDIS_RS03415 [Vdis_0694] or VDIS_RS09525 [Vdis_1935] or VDIS_RS09530 [Vdis_1936] or VDIS_RS09535 [Vdis_1937] or porB [Vdis_1938] or VDIS_RS09775 [Vdis_1986] or VDIS_RS09780 [Vdis_1987] or VDIS_RS09785 [Vdis_1988] or VDIS_RS09790 [Vdis_1989]

14. Acetaldehyde:NAD+ oxidoreductase (MNXR657_i), EC 1.17.1.4, 1.2.1.18, 1.2.1.19, 1.2.1.21, 1.2.1.22, 1.2.1.24, 1.2.1.28, 1.2.1.3, 1.2.1.31, 1.2.1.32, 1.2.1.36, 1.2.1.39, 1.2.1.41, 1.2.1.46, 1.2.1.47, 1.2.1.48, 1.2.1.5, 1.2.1.69, 1.2.1.8, 1.5.1.12
   H2O + acetaldehyde + NAD(+) <-> 2 H(+) + NADH(2-) + acetate  (intracellular)
   Genes: VDIS_RS05605 [Vdis_1136] or MetaCyc_GHT7_1155_MONOMER or MetaCyc_GHT7_2378_MONOMER

15. ATP:acetate adenylyltransferase (MNXR56306_i), EC 6.2.1.1
   H(+) + acetate + ATP <-> diphosphate(3-) + acetyl AMP  (intracellular)
   Genes: VDIS_RS01715 [Vdis_0350] or acs [Vdis_1529]

16. acetyl adenylate:CoA acetyltransferase (MNXR56276_i), EC 6.2.1.1
   H(+) + AMP + acetyl-CoA(4-) <-> CoA + acetyl AMP  (intracellular)
   Genes: VDIS_RS01715 [Vdis_0350] or acs [Vdis_1529]

17. Acetaldehyde:NADP+ oxidoreductase (MNXR658_i), EC 1.2.1.3, 1.2.1.4, 1.2.1.5
   H2O + NADP(+) + acetaldehyde <-> 2 H(+) + acetate + NADPH  (intracellular)
   Genes: VDIS_RS05605 [Vdis_1136]

18. Acetyl phosphate phosphohydrolase (MNXR461_i), EC 3.6.1.7
   H2O + acetyl phosphate(2-) <-> H(+) + acetate + phosphate  (intracellular)
   Genes: VDIS_RS08830 [Vdis_1790]

19. Acetate:CoA ligase (ADP-forming) (MNXR9724_i), EC 6.2.1.13
   CoA + acetate + ATP <-> acetyl-CoA(4-) + ADP + phosphate  (intracellular)
   Genes: VDIS_RS01715 [Vdis_0350] or acs [Vdis_1529] or MetaCyc_GHT7_1426_MONOMER

20. acetyl-CoA:3-methyl-2-oxobutanoate C-acetyltransferase (thioester-hydrolysing, carboxymethyl-forming) (MNXR3135_i), EC 2.3.3.13, 4.1.3.12
   H2O + acetyl-CoA(4-) + 3-methyl-2-oxobutanoate <-> H(+) + CoA + (2S)-2-isopropylmalate(2-)  (intracellular)
   Genes: VDIS_RS03360 [Vdis_0685] or cimA [Vdis_0700] or MetaCyc_GHT7_712_MONOMER or MetaCyc_GHT7_697_MONOMER

21. Acetyl-CoA:formate C-acetyltransferase (MNXR4175_i), EC 1.97.1.4, 2.3.1.54
   CoA + pyruvate <-> acetyl-CoA(4-) + formate  (intracellular)
   Genes: VDIS_RS00315 [Vdis_0063] or VDIS_RS02540 [Vdis_0522] or VDIS_RS02545 [Vdis_0523] or VDIS_RS02550 [Vdis_0524] or VDIS_RS03405 [Vdis_0692] or VDIS_RS03410 [Vdis_0693] or VDIS_RS03415 [Vdis_0694] or VDIS_RS09525 [Vdis_1935] or VDIS_RS09530 [Vdis_1936] or VDIS_RS09535 [Vdis_1937] or porB [Vdis_1938] or VDIS_RS09775 [Vdis_1986] or VDIS_RS09780 [Vdis_1987] or VDIS_RS09785 [Vdis_1988] or VDIS_RS09790 [Vdis_1989]

22. acetaldehyde:NAD+ oxidoreductase (CoA-acetylating) (MNXR353_i), EC 1.2.1.10
   H(+) + NADH(2-) + acetyl-CoA(4-) <-> CoA + acetaldehyde + NAD(+)  (intracellular)
   Genes: MetaCyc_GHT7_1155_MONOMER or MetaCyc_GHT7_2378_MONOMER

23. (R)-Lactaldehyde:NAD+ 2-oxidoreductase (MNXR3205_i), EC 1.2.1.21, 1.2.1.23
   H2O + NAD(+) + (R)-lactaldehyde <-> 2 H(+) + NADH(2-) + (R)-lactate  (intracellular)

24. (S)-Lactate:NAD+ oxidoreductase (MNXR3215_i), EC 1.1.1.27
   H(+) + NADH(2-) + pyruvate <-> (S)-lactate + NAD(+)  (intracellular)
   Genes: MetaCyc_GHT7_1788_MONOMER

25. (S)-lactaldehyde:NAD+ oxidoreductase (MNXR3204_i), EC 1.2.1.-, 1.2.1.21, 1.2.1.22
   H2O + (S)-lactaldehyde + NAD(+) <-> 2 H(+) + NADH(2-) + (S)-lactate  (intracellular)

26. ATP:oxaloacetate carboxy-lyase (transphosphorylating;phosphoenolpyruvate-forming) (MNXR4383_i), EC 4.1.1.49
   CO(2) + ADP + phosphoenolpyruvate <-> ATP + oxaloacetate  (intracellular)
   Genes: ppcA [Vdis_0679] or VDIS_RS03645 [Vdis_0741]

27. (S)-malate:NADP+ oxidoreductase (MNXR3468_i), EC 1.1.1.299, 1.1.1.82
   H(+) + oxaloacetate + NADPH <-> NADP(+) + (S)-malate  (intracellular)
   Genes: VDIS_RS08665 [Vdis_1757] or MetaCyc_GHT7_1788_MONOMER

28. (S)-Malate:NADP+ oxidoreductase(oxaloacetate-decarboxylating) (MNXR3471_i), EC 1.1.1.38, 1.1.1.39, 1.1.1.40, 4.1.1.3
   CO(2) + pyruvate + NADPH <-> NADP(+) + (S)-malate  (intracellular)
   Genes: MetaCyc_GHT7_1788_MONOMER

29. Pyruvate:carbon-dioxide ligase (ADP-forming) (MNXR4112_i), EC 6.4.1.1
   pyruvate + ATP + bicarbonate <-> H(+) + oxaloacetate + ADP + phosphate  (intracellular)

30. ATP:pyruvate,water phosphotransferase (MNXR4414_i), EC 2.7.9.2
   H2O + pyruvate + ATP <-> 2 H(+) + AMP + phosphoenolpyruvate + phosphate  (intracellular)
   Genes: ppsA [Vdis_0230] or pyk [Vdis_0717] or MetaCyc_GHT7_235_MONOMER

31. NTP:pyruvate O2-phosphotransferase (MNXR15015_i), EC 2.7.1.40
   pyruvate + ribonucleoside triphosphate <-> ribonucleoside diphosphate + phosphoenolpyruvate  (intracellular)
   Genes: pyk [Vdis_0717] or ppsA [Vdis_0230]

32. Succinate:ubiquinone oxidoreductase (MNXR35686_i), EC 1.3.5.1
   succinate(2-) + Ubiquinone <-> Ubiquinol + fumarate(2-)  (intracellular)
   Genes: VDIS_RS01480 [Vdis_0303] or VDIS_RS01485 [Vdis_0304] or VDIS_RS08940 [Vdis_1813]

Genes: VDIS_RS05605, MetaCyc_GHT7_1155_MONOMER, MetaCyc_GHT7_2378_MONOMER, pyk, VDIS_RS10020, ppsA, MetaCyc_GHT7_729_MONOMER, VDIS_RS00315, VDIS_RS01915, VDIS_RS05220, VDIS_RS07155, VDIS_RS07160, VDIS_RS07825, VDIS_RS07830, VDIS_RS07835, VDIS_RS11190, VDIS_RS11195, VDIS_RS11200, VDIS_RS02540, VDIS_RS02545, VDIS_RS02550, VDIS_RS03405, VDIS_RS03410, VDIS_RS03415, VDIS_RS09525, VDIS_RS09530, VDIS_RS09535, porB, VDIS_RS09775, VDIS_RS09780, VDIS_RS09785, VDIS_RS09790, VDIS_RS03645, ppcA, MetaCyc_GHT7_753_MONOMER, MetaCyc_GHT7_227_MONOMER, MetaCyc_GHT7_704_MONOMER, MetaCyc_GHT7_705_MONOMER, MetaCyc_GHT7_1078_MONOMER, MetaCyc_GHT7_1478_MONOMER, MetaCyc_GHT7_1618_MONOMER, MetaCyc_GHT7_1972_MONOMER, MetaCyc_GHT7_2026_MONOMER, MetaCyc_GHT7_2027_MONOMER, MetaCyc_GHT7_2322_MONOMER, MetaCyc_GHT7_1971_MONOMER, VDIS_RS06690, VDIS_RS11465, VDIS_RS11470, MetaCyc_GHT7_2375_MONOMER, VDIS_RS08665, VDIS_RS01255, VDIS_RS02690, VDIS_RS02695, VDIS_RS08210, VDIS_RS08720, VDIS_RS09680, VDIS_RS11065, VDIS_RS03360, cimA, MetaCyc_GHT7_712_MONOMER, MetaCyc_GHT7_697_MONOMER, MetaCyc_GHT7_235_MONOMER, VDIS_RS04595, MetaCyc_GHT7_1788_MONOMER, MetaCyc_GHT7_949_MONOMER, VDIS_RS01715, acs, VDIS_RS08830, ilvB, VDIS_RS03370, MetaCyc_GHT7_1426_MONOMER, VDIS_RS01480, VDIS_RS01485, VDIS_RS08940